Organism: Microbacterium halimionae. Proteins placed by automatic annotation (unreviewed entries).

Other members. Genes: lspA (FHX48_001377, A0A7W3JP08)

Pathway: lipoprotein biosynthesis (signal peptide cleavage) (protein modification) in Microbacterium halimionae.
